Purine metabolism in unclassified Ruminococcaceae (metagenomic species pangenome msp_1508)
Subsystem of Gut microbiome atlas model msp_1508, a genome-scale metabolic model of unclassified Ruminococcaceae (metagenomic species pangenome msp_1508). It holds 52 reactions.
The model file names no subsystems; reactions are grouped by the subsystem or pathway that their identifiers have in BiGG, VMH, KEGG or MetaCyc, so a group may be only a fragment of its pathway.

reaction | equation | compartment | EC | gene rule | PMID
rxn00062: ATP phosphohydrolase (protein-secreting) | H2O + ATP → ADP + Phosphate + H+ | cytosol | 3.6.1.3, 3.6.1.5, 3.6.1.8, 3.6.1.15, 3.6.3.1, 3.6.3.2, 3.6.3.3, 3.6.3.4, 3.6.3.5, 3.6.3.6, 3.6.3.7, 3.6.3.8, 3.6.3.9, 3.6.3.10, 3.6.3.11, 3.6.3.12, 3.6.3.14, 3.6.3.15, 3.6.3.16, 3.6.3.17, 3.6.3.18, 3.6.3.19, 3.6.3.20, 3.6.3.21, 3.6.3.22, 3.6.3.23, 3.6.3.24, 3.6.3.25, 3.6.3.26, 3.6.3.27, 3.6.3.28, 3.6.3.29, 3.6.3.30, 3.6.3.31, 3.6.3.32, 3.6.3.33, 3.6.3.34, 3.6.3.35, 3.6.3.36, 3.6.3.37, 3.6.3.38, 3.6.3.39, 3.6.3.40, 3.6.3.41, 3.6.3.42, 3.6.3.43, 3.6.3.44, 3.6.3.46, 3.6.3.47, 3.6.3.48, 3.6.3.49, 3.6.3.50, 3.6.3.51, 3.6.3.52, 3.6.3.53, 3.6.4.1, 3.6.4.2, 3.6.4.3, 3.6.4.4, 3.6.4.5, 3.6.4.6, 3.6.4.7, 3.6.4.8, 3.6.4.9, 3.6.4.10, 3.6.4.11, 3.6.1.- | - | -
rxn00097: ATP:AMP phosphotransferase | ATP + AMP ⇌ 2 ADP | cytosol | 2.7.4.3 | - | -
rxn00114: ATP:carbamate phosphotransferase | ATP + CO2 + NH3 ⇌ ADP + H+ + Carbamoylphosphate | cytosol | 2.7.2.2 | - | -
rxn00131: AMP phosphoribohydrolase | H2O + AMP ⇌ ribose-5-phosphate + Adenine | cytosol | 3.2.2.4 | - | -
rxn00139: AMP:pyrophosphate phosphoribosyltransferase | PRPP + Adenine → PPi + AMP | cytosol | 2.4.2.7, 2.4.2.8 | - | -
rxn01138: Adenosine:orthophosphate ribosyltransferase | Phosphate + H+ + Adenosine ⇌ Adenine + Ribose 1-phosphate | cytosol | 2.4.2.1 | - | -
rxn01859: Deoxyadenosine:orthophosphate ribosyltransferase | Phosphate + H+ + Deoxyadenosine ⇌ Adenine + deoxyribose-1-phosphate | cytosol | 2.4.2.1, 2.4.2.4 | - | -
rxn01446: Deoxyguanosine:orthophosphate ribosyltransferase | Phosphate + H+ + Deoxyguanosine ⇌ Guanine + deoxyribose-1-phosphate | cytosol | 2.4.2.1, 2.4.2.4 | - | -
rxn00915: GMP:pyrophosphate phosphoribosyltransferase | PRPP + Guanine → PPi + GMP | cytosol | 2.4.2.7, 2.4.2.8, 2.4.2.22 | - | -
rxn00239: ATP:(d)GMP phosphotransferase | ATP + GMP ⇌ ADP + GDP | cytosol | 2.7.4.8 | - | -
rxn00913: Guanosine 5'-monophosphate phosphohydrolase | H2O + GMP → Phosphate + H+ + Guanosine | cytosol | 3.1.3.5, 3.1.3.5 | - | -
rxn01548: guanosine:orthophosphate ribosyltransferase | Phosphate + H+ + Guanosine ⇌ Guanine + Ribose 1-phosphate | cytosol | 2.4.2.1, 2.4.2.15 | - | -
rxn01358: inosine:orthophosphate ribosyltransferase | Phosphate + H+ + Inosine ⇌ HYXN + Ribose 1-phosphate | cytosol | 2.4.2.1, 2.4.2.15 | - | -
rxn00836: IMP:pyrophosphate phosphoribosyltransferase | PRPP + HYXN → PPi + IMP | cytosol | 2.4.2.8 | - | -
rxn00831: Inosine 5'-monophosphate phosphohydrolase | H2O + IMP → Phosphate + H+ + Inosine | cytosol | 3.1.3.5, 3.1.3.5 | - | -
rxn00832: IMP 1,2-hydrolase (decyclizing) | H2O + IMP ⇌ FAICAR | cytosol | 3.5.4.10 | - | -
rxn00834: IMP:NAD+ oxidoreductase | H2O + NAD + IMP ⇌ NADH + H+ + XMP | cytosol | 1.1.1.205 | - | -
rxn00916: Xanthosine-5'-phosphate:ammonia ligase (AMP-forming) | ATP + NH3 + XMP ⇌ PPi + AMP + H+ + GMP | cytosol | 6.3.4.1, 6.3.5.2 | - | -
rxn00917: Xanthosine-5'-phosphate:L-glutamine amido-ligase (AMP-forming) | H2O + ATP + L-Glutamine + XMP → PPi + AMP + L-Glutamate + H+ + GMP | cytosol | 6.3.5.2 | - | -
rxn01961: Xanthosine 5'-phosphate phosphohydrolase | H2O + XMP → Phosphate + H+ + Xanthosine | cytosol | 3.1.3.5, 3.1.3.5 | - | -
rxn01649: Xanthosine:orthophosphate ribosyltransferase | Phosphate + H+ + Xanthosine ⇌ XAN + Ribose 1-phosphate | cytosol | 2.4.2.1 | - | -
rxn01297: Xanthine:NAD+ oxidoreductase | H2O + NAD + HYXN ⇌ NADH + H+ + XAN | cytosol | 1.17.1.4, 1.1.1.204 | - | -
rxn01522: xanthine:NAD+ oxidoreductase | H2O + NAD + XAN → NADH + H+ + Urate | cytosol | 1.17.1.4, 1.1.1.204 | - | -
rxn01544: XMP:pyrophosphate phosphoribosyltransferase | PRPP + XAN → PPi + XMP | cytosol | 2.4.2.22, 2.4.2.8 | - | -
rxn00838: IMP:L-aspartate ligase (GDP-forming) | GTP + L-Aspartate + IMP ⇌ Phosphate + GDP + 2 H+ + Adenylosuccinate | cytosol | 6.3.4.4 | - | -
rxn01985: Deoxyinosine:orthophosphate ribosyltransferase | Phosphate + H+ + Deoxyinosine ⇌ HYXN + deoxyribose-1-phosphate | cytosol | 2.4.2.1, 2.4.2.4 | - | -
rxn00132: Adenosine 5'-monophosphate phosphohydrolase | H2O + AMP → Phosphate + H+ + Adenosine | cytosol | 3.1.3.5, 3.1.3.5 | - | -
rxn01137: Adenosine aminohydrolase | H2O + H+ + Adenosine → NH3 + Inosine | cytosol | 3.5.4.4 | - | -
rxn00303: ATP:GTP 3'-pyrophosphotransferase | ATP + GTP → AMP + Guanosine 5'-triphosphate,3'-diphosphate | cytosol | 2.7.6.5 | - | -
rxn02449: Guanosine 3'-diphosphate 5'-triphosphate 5'-phosphohydrolase | H2O + Guanosine 5'-triphosphate,3'-diphosphate → Phosphate + H+ + Guanosine 3',5'-bis(diphosphate) | cytosol | 3.6.1.11, 3.6.1.40 | - | -
rxn00304: GTP:pyruvate O2-phosphotransferase | GDP + Phosphoenolpyruvate → Pyruvate + GTP | cytosol | 2.7.1.40 | - | -
rxn00379: ATP:sulfate adenylyltransferase | ATP + Sulfate + H+ → PPi + APS | cytosol | 2.7.7.4 | - | -
rxn00361: ATP:adenylylsulfate 3'-phosphotransferase | ATP + APS → ADP + 3-phosphoadenylylsulfate | cytosol | 2.7.1.25 | - | -
rxn00775: ADPribose ribophosphohydrolase | H2O + ADPribose → AMP + ribose-5-phosphate | cytosol | 3.6.1.13 | - | -
rxn00790: 5-Phosphoribosylamine:pyrophosphate phosphoribosyltransferase | H2O + L-Glutamine + PRPP → PPi + L-Glutamate + 5-Phosphoribosylamine | cytosol | 2.4.2.14 | - | -
rxn02895: 5-Phospho-D-ribosylamine:glycine ligase (ADP-forming) | ATP + Glycine + 5-Phosphoribosylamine → ADP + Phosphate + H+ + GAR | cytosol | 6.3.4.13 | - | -
rxn03004: 10-Formyltetrahydrofolate:5'-phosphoribosylglycinamide | 10-Formyltetrahydrofolate + GAR → H+ + Tetrahydrofolate + N-Formyl-GAR | cytosol | 2.1.2.2 | - | -
rxn03084: 5'-Phosphoribosylformylglycinamide:L-glutamine amido-ligase | H2O + ATP + L-Glutamine + N-Formyl-GAR → ADP + Phosphate + L-Glutamate + H+ + 5'-Phosphoribosylformylglycinamidine | cytosol | 6.3.5.3 | - | -
rxn02937: 2-(Formamido)-N1-(5-phosphoribosyl)acetamidine cyclo-ligase | ATP + 5'-Phosphoribosylformylglycinamidine ⇌ ADP + Phosphate + H+ + AIR | cytosol | 6.3.3.1 | - | -
rxn01445: 2'-Deoxyguanosine 5'-monophosphate phosphohydrolase | H2O + dGMP → Phosphate + H+ + Deoxyguanosine | cytosol | 3.1.3.5, 3.1.3.5 | - | -
rxn01352: dGTP triphosphohydrolase | H+ + Deoxyguanosine + Triphosphate → H2O + dGTP | cytosol | 3.1.5.1 | - | -
rxn01509: ATP:(d)GMP phosphotransferase | ATP + dGMP ⇌ ADP + dGDP | cytosol | 2.7.4.12, 2.7.4.8 | - | -
rxn01354: dATP:pyruvate O2-phosphotransferase | Phosphoenolpyruvate + dGDP → Pyruvate + dGTP | cytosol | 2.7.1.40 | - | -
rxn01858: Deoxyadenosine aminohydrolase | H2O + H+ + Deoxyadenosine → NH3 + Deoxyinosine | cytosol | 3.5.4.4 | - | -
rxn02521: 2',3'-Cyclic AMP 3'-nucleotidohydrolase | H2O + 2',3'-Cyclic AMP → 3'-AMP | cytosol | 3.1.4.16 | - | -
rxn01139: 3'-Adenosine monophosphate phosphohydrolase | H2O + 3'-AMP → Phosphate + H+ + Adenosine | cytosol | 3.1.3.6 | - | -
rxn03137: 10-Formyltetrahydrofolate:5'-phosphoribosyl-5-amino-4- | 10-Formyltetrahydrofolate + AICAR → Tetrahydrofolate + FAICAR | cytosol | 2.1.2.3 | - | -
rxn03147: 1-(5-Phosphoribosyl)-5-amino-4-carboxyimidazole:L-aspartate ligase | ATP + L-Aspartate + 5'-Phosphoribosyl-4-carboxy-5-aminoimidazole → ADP + Phosphate + 2 H+ + SAICAR | cytosol | 6.3.2.6 | - | -
rxn03483: 2',3'-Cyclic GMP 3'-nucleotidohydrolase | H2O + 2',3'-Cyclic GMP → Gp | cytosol | 3.1.4.16 | - | -
rxn01549: Guanosine 3'-phosphate phosphohydrolase | H2O + Gp → Phosphate + H+ + Guanosine | cytosol | 3.1.3.6 | - | -
rxn05115: 5-carboxyamino-1-(5-phospho-D-ribosyl)imidazole carboxymutase | 5'-Phosphoribosyl-4-carboxy-5-aminoimidazole → H+ + 5-phosphoribosyl-5-carboxyaminoimidazole | cytosol | 5.4.99.18 | - | -
rxn05234: Ribonucleotide reductase: GTP | GTP + trdrd → H2O + dGTP + trdox | cytosol | 1.17.4.2 | - | -